EMBL GEMs Neptunomonas antarctica S3 22, a genome-scale metabolic model of Neptunomonas antarctica S3 22: subsystems with one or two reactions
The model file names no subsystems; reactions are grouped by the subsystem or pathway that their identifiers have in BiGG, VMH, KEGG or MetaCyc, so a group may be only a fragment of its pathway.

- CoA + 3-Oxoadipyl-CoA => Acetyl-CoA + Succinyl-CoA in the cytosol. 3-oxoadipyl-CoA thiolase (EC 2.3.1.174), encoded by WP_054341003.1 or WP_054341061.1.
Subsystem: Benzoate degradation

- N-Acetyl-D-glucosamine 6-phosphate <=> N-Acetyl-D-glucosamine 1-phosphate in the cytosol. Phosphoacetylglucosamine mutase (EC 5.4.2.3), no gene assigned.
Subsystem: Aminosugars metabolism

- ATP + CoA + Propionate (n-C3:0) => AMP + Propanoyl-CoA + Diphosphate in the cytosol. Acetyl-CoA synthase (propionate) (EC 6.2.1.17), encoded by WP_054341022.1.
- CoA + NAD+ + (S)-Methylmalonate semialdehyde => CO2 + NADH + Propanoyl-CoA in the cytosol. (S)-Methylmalonate semialdehyde:NAD+ oxidoreductase (CoA-propanoylating) (EC 1.2.1.27), encoded by WP_054341027.1 or WP_054343011.1.
Subsystem: Propanoate metabolism

- ATP + Deoxycytidine => ADP + DCMP + H+ in the cytosol. Deoxycytidine kinase (EC 2.7.1.145, 2.7.1.213, 2.7.1.74), no gene assigned.
- 2 H2O + O2 + Urate => Allantoin + CO2 + Hydrogen peroxide in the cytosol. Uricase (EC 1.7.3.3), encoded by WP_054340666.1 or WP_054340668.1.
Subsystem: Nucleotides and nucleic acids

- Acetamide [extracellular space] <=> Acetamide [cytosol]. Acetamide transport, extracellular, no gene assigned.
Subsystem: Transport of unknown mechanism

- 2-Oxoglutarate + D-Alanine <=> D-Glutamate + Pyruvate in the cytosol. D-alanine transaminase (EC 2.6.1.21), encoded by WP_054343277.1.
Subsystem: Stickland Reaction

- D-Glyceraldehyde + H+ + NADPH => Glycerol + NADP+ in the cytosol. Alcohol dehydrogenase  glycerol  NADP (EC 1.1.1.72), encoded by WP_054340496.1.
- D-Glyceraldehyde + H2O + NAD+ => (R)-Glycerate + 2 H+ + NADH in the cytosol. D-Glyceraldehyde dehydrogenase (EC 1.2.1.3), encoded by WP_054341932.1.
Subsystem: Glycerolipid metabolism

- Formaldehyde + H2O + NAD+ => Formate + 2 H+ + NADH in the cytosol. Aldehyde dehydrogenase  formaldehyde  NAD (EC 1.2.1.46), encoded by WP_054340851.1.
Subsystem: Redox Metabolism

- Chorismate + Ammonium => Anthranilate + H+ + H2O + Pyruvate in the cytosol. Anthranilate synthase 2 (EC 4.1.3.27), encoded by WP_054342909.1 and WP_054343278.1.
Subsystem: Phenylalanine, tyrosine and tryptophan biosynthesis

- Betaine aldehyde + H2O + NAD+ => Glycine betaine + 2 H+ + NADH in the cytosol. Betaine-aldehyde dehydrogenase (EC 1.2.1.8), encoded by WP_054343391.1.
- L-Serine => H+ + Pyruvate + Ammonia in the cytosol. SER AL (EC 4.3.1.19), encoded by WP_054340460.1.
Subsystem: Glycine, serine and threonine metabolism

- Betaine aldehyde + H2O + NADP+ => Glycine betaine + 2 H+ + NADPH in the cytosol. Betaine-aldehyde dehydrogenase (EC 1.2.1.8), encoded by WP_054343391.1.
- H2O + Choline sulfate => Choline + H+ + Sulfate in the cytosol. CHOLINE-SULFATASE-RXN (EC 3.1.6.6), encoded by WP_054342499.1.
Subsystem: Alternate Carbon and Nitrogen source, Amines and Polyamines Metabolism

- O2 + Catechol => 2-Hydroxymuconate semialdehyde in the cytosol. Catechol 2 3 dioxygenase (EC 1.13.11.2), encoded by WP_054341568.1.
- H2O + 2-Hydroxymuconate semialdehyde => Formate + 2 H+ + 2-Oxopent-4-enoate in the cytosol. 2 hydroxymuconic semi aldehyde (EC 3.7.1.9), encoded by WP_054343309.1.
Subsystem: Aromatic Compounds Degradation, Toluene Pathway

- ATP [cytosol] + H2O [cytosol] + Choline sulfate [periplasm] => ADP [cytosol] + H+ [cytosol] + Phosphate [cytosol] + Choline sulfate [cytosol]. Choline sulfate ABC transporter, encoded by WP_054342500.1 and WP_054342501.1.
Subsystem: Transport, ABC system

- Cyanate [extracellular space] + H+ [extracellular space] => Cyanate [cytosol] + H+ [cytosol]. Cyanate transport via proton symport, no gene assigned.
- H+ [extracellular space] + Phenylpropanoate [extracellular space] <=> H+ [cytosol] + Phenylpropanoate [cytosol]. 3-phenylpropionate transport via proton symport, reversible, encoded by WP_054340928.1.
Subsystem: Putative Transporters

- CTP + H+ + H2O => Ammonium + UTP in the cytosol. DCTP deaminase (EC 3.5.4.13), encoded by WP_054340281.1.
Subsystem: Pyrimidine metabolism

- ATP + Deoxyguanosine => ADP + DGMP + H+ in the cytosol. Deoxyguanosine kinase (EC 2.7.1.113, 2.7.1.145, 2.7.1.74), no gene assigned.
Subsystem: Purine metabolism

- CoA + 2 H2O + 1,2-Dihydroxy-1,2-dihydrophenylacetyl-CoA => (3S)-3-Hydroxyadipyl-CoA + Acetyl-CoA + H+ + H2 in the cytosol. 1,2-Dihydroxy-1,2-dihydrophenylacetyl-CoA Hydratase/Isomerase/Ketothiolase complex, encoded by WP_054340514.1 and WP_054341000.1 and WP_054341003.1.
Subsystem: Phenylacetyl-CoA pathway

- 5,6-dihydrouracil + H2O => H+ + N-Carbamoyl-beta-alanine in the cytosol. Dihydropyrimidinase (5,6-dihydrouracil) (EC 3.5.2.2), no gene assigned.
- 2 H+ + H2O + N-Carbamoyl-beta-alanine => Beta-Alanine + CO2 + Ammonium in the cytosol. B-ureidopropionase (EC 3.5.1.6), encoded by WP_054341515.1.
Subsystem: Pyrimidine catabolism

- GTP + 3 H2O => Formate + 2 H+ + Diphosphate + 2 5 Diamino 6 hydroxy 4 5 phosphoribosylamino pyrimidine in the cytosol. GTP cyclohydrolase II, encoded by WP_054342742.1 or WP_054342749.1.
- H+ + H2O + 2 5 Diamino 6 hydroxy 4 5 phosphoribosylamino pyrimidine => 5-Amino-6-(5'-phosphoribosylamino)uracil + Ammonium in the cytosol. Diaminohydroxyphosphoribosylaminopyrimidine deaminase, encoded by WP_054342740.1.
Subsystem: Riboflavin metabolism

- Methanesulfonate + O2 + Flavin mononucleotide reduced => Formaldehyde + FMN + H+ + H2O + Sulfite in the cytosol. FmnRD dependent monooxygenase  methanesulfonate, no gene assigned.
- 4 H+ + 3 NADPH + Sulfite => 3 H2O + Hydrogen sulfide + 3 NADP+ in the cytosol. Sulfite reductase  NADPH2 (EC 1.8.1.2), encoded by WP_054340132.1.
Subsystem: Phosphate and sulfur

- 2 Flavodoxin semi oxidized + NADPH => 2 Flavodoxin reduced + H+ + NADP+ in the cytosol. Flavodoxin reductase (NADPH), encoded by WP_054341404.1 and WP_054341463.1.
Subsystem: Iron uptake and metabolism

- 2 Flavodoxin reduced + H+ + NADH + 2 NADP+ <=> 2 Flavodoxin semi oxidized + NAD+ + 2 NADPH in the cytosol. Flavodoxin : nadp reductase, no gene assigned.
Subsystem: Energy Metabolism

- FMN + H+ + NADPH => NADP+ + Flavin mononucleotide reduced in the cytosol. FMN reductase  NADPH dependent, encoded by WP_054340134.1.
Subsystem: Membrane bioenergetics

- 5 L Glutamyl L alanine => L-Alanine + 5-Oxoproline in the cytosol. GGLUCT2, no gene assigned.
Subsystem: Membrane Metabolism

- H2O + Tryptophanyl-beta-D-glucuronide => D-Glucuronate + H+ + L-Tryptophan in the cytosol. Beta-glucuronidase (tryptophanyl), no gene assigned.
- L-Tryptophan + UDP-D-glucuronate <=> UDP + Tryptophanyl-beta-D-glucuronide in the cytosol. Glucuronosyltransferase (tryptophanyl), no gene assigned.
Subsystem: Galactose metabolism

- 2 Glyoxylate + H+ => CO2 + 2 Hydroxy 3 oxopropanoate in the cytosol. Glyoxalate carboligase (EC 4.1.1.47), no gene assigned.
- (R)-Glycerate + NAD+ <=> H+ + NADH + 2 Hydroxy 3 oxopropanoate in the cytosol. 2 hydroxy 3 oxopropionate reductase  NAD (EC 1.1.1, 1.1.1.60), encoded by WP_054342248.1.
Subsystem: Carbohydrates and related molecules

- 2 Reduced glutathione + Hydrogen peroxide => Oxidized glutathione + 2 H2O in the cytosol. Glutathione peridoxase (EC 1.11.1.9), encoded by WP_054343235.1.
- ATP + 2 H2O + 5-Oxoproline => ADP + L-Glutamate + H+ + Phosphate in the cytosol. 5-Oxoproline amidohydrolase (ATP-hydrolysing) (ir) (EC 3.5.2.9), no gene assigned.
Subsystem: Glutathione metabolism

- CO2 + H2O <=> H+ + Bicarbonate in the cytosol. HCO3 equilibration reaction (EC 4.2.1.1), encoded by WP_054340694.1 or WP_054342730.1 (can also be spontaneous).
Subsystem: Butanoate metabolism

- Hydroxymethylglutaryl CoA => Acetoacetate + Acetyl-CoA in the cytosol. Hydroxymethylglutaryl-CoA lyase (EC 4.1.3.4), encoded by WP_054342018.1.
Subsystem: Terpenoid backbone biosynthesis

- Potassium [cytosol] + H+ [extracellular space] => H+ [cytosol] + Potassium [extracellular space]. Potassium transport out via proton antiport, encoded by WP_054339686.1 or WP_054339689.1 or WP_054339691.1.
- Nitrite [cytosol] => Nitrite [extracellular space]. Nitrite transport, extracellular, encoded by WP_054343537.1.
Subsystem: Channel-type facilitator

- GTP + H+ + D-Mannose 1-phosphate => GDP-D-mannose + Diphosphate in the cytosol. Mannose 1 phosphate guanylyltransferase (EC 2.7.7.13), encoded by WP_054343132.1.
- NAD+ + D-Sorbitol => D-Fructose + H+ + NADH in the cytosol. D sorbitol dehydrogenase  D fructose producing (EC 1.1.1.15), encoded by WP_054340729.1.
Subsystem: Fructose and mannose metabolism

- H+ + H2O + 5-Methylcytosine <=> Ammonium + Thymine in the cytosol. 5-Methylcytosine aminohydrolase (EC 3.5.4.1), encoded by WP_082400409.1.
Subsystem: Nucleotide Metabolism

- H+ + 5,10-Methylenetetrahydrofolate + 2 NADH + Ferredoxin (oxidized form 4:2) <=> 5-Methyltetrahydrofolate + 2 NAD+ + Ferredoxin (reduced form 4:2) in the cytosol. 5,10-methylenetetrahydrofolate reductase (Ferredoxin) Electron bifurcating, no gene assigned.
Subsystem: Wood Ljungadhl Pathway

- H+ + Ammonia <=> Ammonium in the cytosol. Ammomnium proton dissociation, spontaneous (no gene).
Subsystem: Other

- ATP + H2O => ADP + H+ + Phosphate in the cytosol. Nucleoside-triphosphatase (ATP) (EC 3.6.4.9), encoded by WP_054341076.1 or WP_054341393.1 or WP_054342836.1.
- ATP + H2O => ADP + H+ + Phosphate in the cytosol. ATP maintenance requirement (EC 3.6.1.15, 3.6.1.3, 3.6.1.5), spontaneous (no gene).
Subsystem: Biomass and maintenance functions

- Nitrate + Reduced thioredoxin => H2O + Nitrite + Oxidized thioredoxin in the cytosol. NTRARz, encoded by WP_054340153.1.
Subsystem: Nitrite metabolism

- H+ + Pyruvate + Lipoamide => CO2 + S-Acetyldihydrolipoamide in the cytosol. Pyruvate dehydrogenase (lipoamide) (EC 1.2.4.1), encoded by WP_054340045.1.
- CoA + S-Acetyldihydrolipoamide <=> Acetyl-CoA + Dihydrolipoamide in the cytosol. Pyruvate dehydrogenase (dihydrolipoamide) reversible (EC 2.3.1.12), encoded by WP_054340044.1.
Subsystem: Gluconeogenesis

- H2 + O2 + Phenylacetyl-CoA => 1,2-Dihydroxy-1,2-dihydrophenylacetyl-CoA in the cytosol. Phenylacetyl-CoA oxygenase/reductase, encoded by WP_028469980.1 and WP_054339609.1 and WP_054339956.1 and WP_054339957.1 and WP_076496097.1.
Subsystem: Phenylalanine metabolism

- H2O + Phosphatidyl 1D myo inositol => 1,2-Diacyl-sn-glycerol (dihexadecanoyl, n-C16:0) + H+ + 1D-myo-Inositol 1-phosphate in the cytosol. PLCD, no gene assigned.
- H2O + Phosphatidylethanolamine (dihexadecanoyl, n-C16:0) => 2-Acyl-sn-glycero-3-phosphoethanolamine (n-C16:0) + H+ + Hexadecanoate (n-C16:0) in the cytosol. PLIPA1E160 (EC 3.1.1.32), no gene assigned.
Subsystem: Fatty Acid Metabolism

- ATP + Diphosphate => ADP + Inorganic triphosphate in the cytosol. Polyphosphate kinase, encoded by WP_054343239.1 or WP_054343378.1.
- ATP + Phosphate => ADP + Diphosphate in the cytosol. Polyphosphate kinase, encoded by WP_054343378.1.
Subsystem: Respiration

- H+ [extracellular space] + D-Sorbitol [extracellular space] => H+ [cytosol] + D-Sorbitol [cytosol]. D sorbitol transport in via proton symport, no gene assigned.
Subsystem: Secondary transporters

- Pyruvate + L-Serine <=> L-Alanine + Hydroxypyruvate in the cytosol. Serine-pyruvate aminotransferase (EC 2.6.1.51), encoded by WP_054340676.1.
Subsystem: Alanine, aspartate and glutamate metabolism

- H+ + NADPH + Succinyl-CoA <=> CoA + NADP+ + Succinic semialdehyde in the cytosol. Succinyl-coA reductase (NADPH) (EC 1.2.1.76), encoded by WP_054343024.1.
Subsystem: Oxidoreduction of electron transfer metabolites

- ATP [cytosol] + H2O [cytosol] + Succinate [extracellular space] => ADP [cytosol] + H+ [cytosol] + Phosphate [cytosol] + Succinate [cytosol]. Succinate transport via ABC system, encoded by WP_054340456.1.
Subsystem: SUCC transport

- DTDP-L-rhamnose + NADP+ <=> DTDP-4-dehydro-6-deoxy-L-mannose + H+ + NADPH in the cytosol. DTDP-4-dehydrorhamnose reductase (EC 1.1.1.133), encoded by WP_054341836.1.
Subsystem: Lipopolysaccharide biosynthesis

- Hydrogen peroxide + Reduced thioredoxin => 2 H2O + Oxidized thioredoxin in the cytosol. Hydrogen peroxide reductase (thioredoxin) (EC 1.11.1.16), encoded by (WP_054340476.1 and WP_054340886.1) or (WP_054340886.1 and WP_054343420.1).
Subsystem: Cofactor and Prosthetic Group Metabolism

- H2O + Thiamin => 4-Amino-5-hydroxymethyl-2-methylpyrimidine + 4-Methyl-5-(2-hydroxyethyl)-thiazole + H+ in the cytosol. Thiaminase (EC 3.5.99.2), encoded by WP_054341774.1.
Subsystem: Thiamine metabolism

- 2-Oxoglutarate + L-Tryptophan <=> L-Glutamate + Indolepyruvate in the cytosol. Tryptophan transaminase (EC 2.6.1.27), encoded by WP_054340947.1 or WP_054340965.1 or WP_054341217.1 or WP_054341908.1 or WP_054342035.1.
Subsystem: Tryptophan metabolism

- 2 H+ + H2O + Urea => CO2 + 2 Ammonium in the cytosol. Urease (EC 3.5.1.5), encoded by (WP_054342779.1 and WP_054342780.1 and WP_054343265.1) or (WP_054342761.1 and WP_054342779.1 and WP_054342780.1 and WP_054342781.1 and WP_054342783.1 and WP_054342784.1 and WP_054343265.1).
Subsystem: UREA CYCLE